Organism: Candidatus Heimdallarchaeota archaeon bin272, genome GCA_020348965.1 (Asgardarchaeota); 25 of 33 orthologous groups of one pathway present.

- RPL14A, Ribosomal protein L14E/L6E/L27E (COG2163): JSV04_07225 (UCE14961.1, 92 aa)
- RPL15A, Ribosomal protein L15E (COG1632): JSV04_13185 (UCE13129.1, 187 aa)
- RPL20A, Ribosomal protein L20A (L18A) (COG2157): JSV04_01495 (UCE13864.1, 88 aa)
- RPL21A, Ribosomal protein L21E (COG2139): JSV04_02275 (UCE14016.1, 97 aa)
- RPL24A, Ribosomal protein L24E (COG2075): JSV04_10755 (UCE12659.1, 67 aa)
- RPL30E, Ribosomal protein L30E (COG1911): JSV04_01070 (UCE13781.1, 99 aa)
- RPL31A, Ribosomal protein L31E (COG2097): JSV04_01485 (UCE15121.1, 84 aa)
- Rpl32e, Ribosomal protein L32E (COG1717): JSV04_11915 (UCE12885.1, 89 aa)
- RPL43A, Ribosomal protein L37AE/L43A (COG1997): JSV04_09090 (UCE12344.1, 91 aa)
- RPL37A, Ribosomal protein L37E (COG2126): JSV04_09305 (UCE12385.1, 62 aa)
- RPL39, Ribosomal protein L39E (COG2167): JSV04_01480 (UCE13862.1, 51 aa)
- RPL40A, Ribosomal protein L40E (COG1552): JSV04_00615 (UCE13691.1, 543 aa), JSV04_09275 (UCE12380.1, 53 aa)
- RPL42A, Ribosomal protein L44E (COG1631): JSV04_07185 (UCE14954.1, 101 aa)
- RPS3A, Ribosomal protein S3AE (COG1890): JSV04_11930 (UCE15184.1, 192 aa)
- RPS4A, Ribosomal protein S4E (COG1471): JSV04_08470 (UCE12227.1, 282 aa)
- RPS6A, Ribosomal protein S6E (S10) (COG2125): JSV04_14200 (UCE13323.1, 122 aa)
- RPS8A, Ribosomal protein S8E (COG2007): JSV04_08000 (UCE15112.1, 126 aa)
- RPS17A, Ribosomal protein S17E (COG1383): JSV04_09590 (UCE12437.1, 71 aa)
- RPS19A, Ribosomal protein S19E (S16A) (COG2238): JSV04_12755 (UCE13048.1, 90 aa)
- RPS24A, Ribosomal protein S24E (COG2004): JSV04_00220 (UCE13617.1, 100 aa)
- RPS26B, Ribosomal protein S26e (COG4830): JSV04_12815 (UCE13059.1, 91 aa)
- RPS27ae, Ribosomal protein S27AE (COG1998): JSV04_00215 (UCE13616.1, 53 aa)
- RPS27A, Ribosomal protein S27E (COG2051): JSV04_13045 (UCE15188.1, 63 aa)
- RPS28A, Ribosomal protein S28E/S33 (COG2053): JSV04_10750 (UCE15178.1, 53 aa)
- RPS30, Ribosomal protein S30 (COG4919): JSV04_07165 (UCE14951.1, 60 aa)
Not found in this genome: Rpl7Ae (COG1358), RPP1A (COG2058), RPL13 (COG4352), RPL18A (COG1727), RPL19A (COG2147), RPL34A (COG2174), Rpl35A (COG2451), RPS25 (COG4901)

Pathway or system: Archaeal ribosomal proteins.
